Organism: Glycine max
Source: MapMan bin assignment (MapMan store resource 533)

Genes assigned to this bin (2):
- LOC100817912 (protein GAMETE EXPRESSED 3)
- LOC100818993 (protein GAMETE EXPRESSED 3)

MapMan bin: Plant reproduction > fertilization > pollen tube guidance > regulatory protein (GEX3)
Identifier: 28.3.1.1
Parent bin: Plant reproduction > fertilization > pollen tube guidance
